Pyruvate fermentation in Sinobacterium caligoides

Class: Fermentation. Proteins placed by automatic annotation (unreviewed entries).

Sub-pathway: formate from pyruvate
Step 1 of 1: formate C-acetyltransferase (EC 2.3.1.54). Genes: EDC56_0431 (A0A3N2DYP8)
  formate + acetyl-CoA = pyruvate + CoA [RHEA:11844]
